One subsystem of KBase model GCF_000020565.1, a genome-scale metabolic model of Candidatus Amoebophilus asiaticus 5a2: 12 reactions and 1 gene.
The model file names no subsystems; reactions are grouped by the subsystem or pathway that their identifiers have in BiGG, VMH, KEGG or MetaCyc, so a group may be only a fragment of its pathway.

reaction | equation | compartment | EC | gene rule | PMID
L-Tyrosine:2-oxoglutarate aminotransferase | 2-Oxoglutarate + L-Tyrosine <=> L-Glutamate + p-hydroxyphenylpyruvate | cytosol | 2.6.1.1, 2.6.1.5, 2.6.1.57 | AASI_RS07315 | -
rxn03397_c0 | S-Adenosyl-L-methionine + 2-Octaprenyl-6-methoxy-1,4-benzoquinone => S-Adenosyl-homocysteine + H+ + 2-Octaprenyl-3-methyl-6-methoxy-1,4-benzoquinone | cytosol | 2.1.1.201 | - | -
2-Octaprenyl-3-methyl-6-methoxy-1,4-benzoquinone ,NADPH2:oxygen oxidoreductase | NADPH + O2 + H+ + 2-Octaprenyl-3-methyl-6-methoxy-1,4-benzoquinone => H2O + NADP + 2-Octaprenyl-3-methyl-5-hydroxy-6-methoxy-1,4-benzoquinone | cytosol | 1.14.13.- | - | -
3-demethylubiquinone-9 3-o-methyltransferase | S-Adenosyl-L-methionine + 2-Octaprenyl-3-methyl-5-hydroxy-6-methoxy-1,4-benzoquinone => S-Adenosyl-homocysteine + H+ + Ubiquinone-8 | cytosol | 2.1.1.64 | - | -
Chorismate hydroxymutase | Chorismate => Isochorismate | cytosol | 5.4.4.2, 5.4.99.6 | - | -
4-Hydroxyphenylpyruvate:oxygen oxidoreductase (hydroxylating,decarboxylating) | CO2 + Homogentisate => O2 + p-hydroxyphenylpyruvate | cytosol | 1.13.11.27 | - | -
all-trans-octaprenyl-diphosphate:4-hydroxybenzoate 3-octaprenyltransferase | 4-Hydroxybenzoate + Farnesylfarnesylgeraniol => PPi + H+ + 3-Octaprenyl-4-hydroxybenzoate | cytosol | 2.5.1.-, 2.5.1.39 | - | -
3-octaprenyl-4-hydroxybenzoate carboxy-lyase | H+ + 3-Octaprenyl-4-hydroxybenzoate => CO2 + 2-Octaprenylphenol | cytosol | 4.1.1.- | - | -
S-adenosyl-L-methionine:3-(all-trans-octaprenyl)benzene-1,2-diol 2-O-methyltransferase | S-Adenosyl-L-methionine + 2-Octaprenyl-6-hydroxyphenol => S-Adenosyl-homocysteine + H+ + 2-Octaprenyl-6-methoxyphenol | cytosol | 2.1.1.222 | - | -
(1R,6R)-6-hydroxy-2-succinylcyclohexa-2,4-diene-1-carboxylate hydrolyase (2-succinylbenzoate-forming) | SHCHC => H2O + Succinylbenzoate | cytosol | 4.2.1.113 | - | -
O-Succinylbenzoate:CoA ligase (AMP-forming) | ATP + CoA + Succinylbenzoate => PPi + AMP + H+ + Succinylbenzoyl-CoA | cytosol | 6.2.1.26 | - | -
O-Succinylbenzoyl-CoA 1,4-dihydroxy-2-naphthoate-lyase | Succinylbenzoyl-CoA => CoA + 1-4-Dihydroxy-2-naphthoate | cytosol | 4.1.3.36 | - | -

Subsystem: Ubiquinone and other terpenoid-quinone biosynthesis